MapMan bin: Secondary metabolism > phenolics > flavonoid biosynthesis > anthocyanidins
Species: Actinidia chinensis
Database: MapMan bin assignment (PLAZA 5.0)
Identifier: 9.2.2.10
Parent bin: Secondary metabolism > phenolics > flavonoid biosynthesis
Child terms with annotated genes: Secondary metabolism > phenolics > flavonoid biosynthesis > anthocyanidins > anthocyanidin synthase (2); Secondary metabolism > phenolics > flavonoid biosynthesis > anthocyanidins > anthocyanidin reductase (2); Secondary metabolism > phenolics > flavonoid biosynthesis > anthocyanidins > leucoanthocyanidin reductase (6)

Secondary metabolism > phenolics > flavonoid biosynthesis > anthocyanidins > anthocyanidin synthase (2):
Actinidia05237 Actinidia27417

Secondary metabolism > phenolics > flavonoid biosynthesis > anthocyanidins > anthocyanidin reductase (2):
Actinidia05544, Actinidia26761

Secondary metabolism > phenolics > flavonoid biosynthesis > anthocyanidins > leucoanthocyanidin reductase (6):
Actinidia13677 Actinidia14343 Actinidia14850 Actinidia18944 Actinidia35076 Actinidia38396
